Tetrahydrofolate interconversion in Enterococcus italicus DSM 15952

Class: One-carbon metabolism. Proteins placed by automatic annotation (unreviewed entries).

Member: glycine hydroxymethyltransferase (EC 2.1.2.1). Genes: glyA (HMPREF9088_2151, E6LIG1)
  (6R)-5,10-methylene-5,6,7,8-tetrahydrofolate + glycine + H2O = (6S)-5,6,7,8-tetrahydrofolate + L-serine [RHEA:15481]
Member: methylenetetrahydrofolate reductase (NADH) (EC 1.5.1.54); methylenetetrahydrofolate reductase [NAD(P)H] (EC 1.5.1.20). Genes: metF (HMPREF9088_0037, E6LCE7)
  (6S)-5-methyl-5,6,7,8-tetrahydrofolate + NAD(+) = (6R)-5,10-methylene-5,6,7,8-tetrahydrofolate + NADH + H(+) [RHEA:19821]
Member: formate--tetrahydrofolate ligase (EC 6.3.4.3). Genes: fhs (HMPREF9088_1283, E6LFZ3)
  (6S)-5,6,7,8-tetrahydrofolate + formate + ATP = (6R)-10-formyltetrahydrofolate + ADP + phosphate [RHEA:20221]
Member: methylenetetrahydrofolate dehydrogenase (NADP(+)) (EC 1.5.1.5); methenyltetrahydrofolate cyclohydrolase (EC 3.5.4.9). Genes: folD (HMPREF9088_0100, E6LCL0)
  (6R)-5,10-methylene-5,6,7,8-tetrahydrofolate + NADP(+) = (6R)-5,10-methenyltetrahydrofolate + NADPH [RHEA:22812]
  (6R)-5,10-methenyltetrahydrofolate + H2O = (6R)-10-formyltetrahydrofolate + H(+) [RHEA:23700]
